One subsystem of Photobacterium_phosphoreum_S49_bc44_testmultiplegenomes (TheMEMOLab/SalmonMicrobialGenomeAtlas_SMGA), a genome-scale metabolic model of Photobacterium phosphoreum: 7 reactions and 19 genes.
The model file names no subsystems; reactions are grouped by the subsystem or pathway that their identifiers have in BiGG, VMH, KEGG or MetaCyc, so a group may be only a fragment of its pathway.

- NADP+ + 2 Reduced glutathione ⇌ H+ + NADPH + Oxidized glutathione in the cytosol. glutathione NADP plus oxidoreductase (EC 1.6.4.2, 1.8.1.7), encoded by Photobacterium_phosphoreum_S49_bc44__testmultiplegenomes.RAST.CDS.1969 or Photobacterium_phosphoreum_S49_bc44__testmultiplegenomes.RAST.CDS.1970.
- H2O + Reduced glutathione ⇌ L-Glutamate + Cys Gly in the cytosol. glutathione gamma glutamylaminopeptidase (EC 2.3.2.2, 3.4.19.13), encoded by Photobacterium_phosphoreum_S49_bc44__testmultiplegenomes.RAST.CDS.1794.
- H2O + Cys Gly ⇌ Glycine + L-Cysteine in the cytosol. L cysteinylglycine dipeptidase (EC 3.4.11.1, 3.4.11.2, 3.4.11.23), encoded by Photobacterium_phosphoreum_S49_bc44__testmultiplegenomes.RAST.CDS.2582 or Photobacterium_phosphoreum_S49_bc44__testmultiplegenomes.RAST.CDS.232 or (Photobacterium_phosphoreum_S49_bc44__testmultiplegenomes.RAST.CDS.1488 or Photobacterium_phosphoreum_S49_bc44__testmultiplegenomes.RAST.CDS.4148) or (Photobacterium_phosphoreum_S49_bc44__testmultiplegenomes.RAST.CDS.1227 or Photobacterium_phosphoreum_S49_bc44__testmultiplegenomes.RAST.CDS.1228 or Photobacterium_phosphoreum_S49_bc44__testmultiplegenomes.RAST.CDS.1229 or Photobacterium_phosphoreum_S49_bc44__testmultiplegenomes.RAST.CDS.1226).
- ATP + L-Glutamate + L-Cysteine → H+ + ADP + Phosphate + Gamma-L-Glutamyl-L-cysteine in the cytosol. L glutamate L cysteine gamma ligase ADP forming (EC 6.3.2.2), encoded by Photobacterium_phosphoreum_S49_bc44__testmultiplegenomes.RAST.CDS.2505 or Photobacterium_phosphoreum_S49_bc44__testmultiplegenomes.RAST.CDS.2504 or Photobacterium_phosphoreum_S49_bc44__testmultiplegenomes.RAST.CDS.2503.
- ATP + Glycine + Gamma-L-Glutamyl-L-cysteine → H+ + ADP + Phosphate + Reduced glutathione in the cytosol. gamma L glutamyl L cysteine glycine ligase ADP forming (EC 6.3.2.3), encoded by Photobacterium_phosphoreum_S49_bc44__testmultiplegenomes.RAST.CDS.971 or Photobacterium_phosphoreum_S49_bc44__testmultiplegenomes.RAST.CDS.2410 or Photobacterium_phosphoreum_S49_bc44__testmultiplegenomes.RAST.CDS.970.
- ATP + Reduced glutathione + Spermidine → H+ + ADP + Phosphate + Glutathionylspermidine in the cytosol. gamma L glutamyl L cysteinyl glycine spermidine ligase ADP forming (EC 6.3.1.8, 6.3.1.9), encoded by Photobacterium_phosphoreum_S49_bc44__testmultiplegenomes.RAST.CDS.50 or Photobacterium_phosphoreum_S49_bc44__testmultiplegenomes.RAST.CDS.49.
- H2O + Glutathionylspermidine ⇌ Reduced glutathione + Spermidine in the cytosol. gamma L glutamyl L cysteinyl glycine spermidine amidase (EC 3.5.1.-, 3.5.1.78), encoded by Photobacterium_phosphoreum_S49_bc44__testmultiplegenomes.RAST.CDS.49 or Photobacterium_phosphoreum_S49_bc44__testmultiplegenomes.RAST.CDS.50.

Subsystem: Glutathione metabolism